A KEGG organism pathway
Organism: Bacillus licheniformis ATCC 14580 (Prokaryotes > Bacteria > Bacilli > Bacillus)
Derived from the reference map by orthology, which does not show that the pathway is active here.

## Interactions and regulation (reference wiring, genes placed by orthology)
Key: -> activation, -| inhibition, => induced expression, =| repressed expression, --- binding, -+- dissociation, ..> indirect effect, -/- lost interaction, ... state change.
ptsI -> ptsH/BL00298 [ptsH] (phosphorylation)
ptsH/BL00298 [ptsH] -> ypqE; nagP/BL01637 [nagE]; sacX/sacP/ybbF; bglP/BL02334 [bglF]/BL01947 [bglF]; the complex of treP + ypqE; the complex of ywbA group (ywbA, licC, BL01162 [celB], BL01921 [celB]) + licB group (licB, BL01800 [celA], BL01161 [celA], BL01380 [celA]) + licA/BL01801 [celC]/BL05259 [celC]; the complex of levG + levF + levE + levD; the complex of BL02489 [srlE] + BL02487 [srlB] + BL02490 [srlA]; the complex of BL01776 [ulaA] + BL01774 [ulaC] + BL01775 [ulaB]; ptsG; manP (phosphorylation)
ypqE is linked to D-Glucose 6-phosphate (relation type not given)
ptsG is linked to D-Glucose 6-phosphate (relation type not given)
nagP/BL01637 [nagE] is linked to N-Acetyl-D-glucosamine 6-phosphate (relation type not given)
ypqE is linked to Maltose 6'-phosphate/D-Glucose 6-phosphate (relation type not given)
The complex of levG + levF + levE + levD is linked to D-Fructose 1-phosphate (relation type not given)
bglP/BL02334 [bglF]/BL01947 [bglF] is linked to Arbutin 6-phosphate/Salicin 6-phosphate (relation type not given)
sacX/sacP/ybbF is linked to Sucrose 6-phosphate (relation type not given)
ypqE is linked to Arbutin 6-phosphate/Salicin 6-phosphate/6-Phospho-beta-D-glucosyl-(1,4)-D-glucose (relation type not given)
ypqE is linked to N-Acetylmuramic acid 6-phosphate (relation type not given)
The complex of treP + ypqE is linked to alpha,alpha'-Trehalose 6-phosphate (relation type not given)
The complex of BL02489 [srlE] + BL02487 [srlB] + BL02490 [srlA] is linked to Sorbitol 6-phosphate (relation type not given)
manP -> D-Mannose 6-phosphate (phosphorylation)
The complex of BL01776 [ulaA] + BL01774 [ulaC] + BL01775 [ulaB] is linked to L-Ascorbate 6-phosphate (relation type not given)
The complex of ywbA group + licB group + licA/BL01801 [celC]/BL05259 [celC] is linked to N,N'-Diacetylchitobiose 6'-phosphate/6-Phospho-beta-D-glucosyl-(1,4)-D-glucose (relation type not given)
ptsH/BL00298 [ptsH] -> fruA (phosphorylation)
D-Glucose is linked to ypqE (relation type not given)
fruK is linked to beta-D-Fructose 1,6-bisphosphate (relation type not given)
N-Acetyl-D-glucosamine is linked to nagP/BL01637 [nagE] (relation type not given)
Maltose/D-Glucose is linked to ypqE (relation type not given)
D-Glucose/D-Glucoside is linked to ptsG (relation type not given)
D-Fructose is linked to the complex of levG + levF + levE + levD (relation type not given)
Sucrose is linked to sacX/sacP/ybbF (relation type not given)
Arbutin/Salicin is linked to bglP/BL02334 [bglF]/BL01947 [bglF] (relation type not given)
Arbutin/Salicin/Cellobiose is linked to ypqE (relation type not given)
alpha,alpha-Trehalose is linked to the complex of treP + ypqE (relation type not given)
N-Acetylmuramate is linked to ypqE (relation type not given)
D-Sorbitol is linked to the complex of BL02489 [srlE] + BL02487 [srlB] + BL02490 [srlA] (relation type not given)
D-Mannose -> manP (phosphorylation)
Ascorbate is linked to the complex of BL01776 [ulaA] + BL01774 [ulaC] + BL01775 [ulaB] (relation type not given)
Cellobiose/Chitobiose is linked to the complex of ywbA group + licB group + licA/BL01801 [celC]/BL05259 [celC] (relation type not given)

## Genes
ptsI (BL03569): phosphotransferase system (PTS) enzyme I [K08483; EC 2.7.3.9]
BL00298: PTS phosophotransferase [K02784]
ptsH (BL03568): histidine-containing phosphocarrier protein of the phosphotransferase system (PTS) (HPr protein) [K02784]
ptsG (BL03565): phosphotransferase system (PTS) glucose-specific enzyme IICBA component [K20118; EC 2.7.1.199]
ypqE (BL02737): Putative PTS system IIA component [K02777; EC 2.7.1.-]
BL01637: phosphotransferase system (PTS) N-acetylglucosamine-specific enzyme IICB component [K02804; EC 2.7.1.193]
nagP (BL00088): phosphotransferase system (PTS) N-acetylglucosamine-specific enzyme IICB component [K02804; EC 2.7.1.193]
sacX (BL00914): negative regulatory protein of SacY [K02810; EC 2.7.1.211]
sacP (BL03890): phosphotransferase system (PTS) sucrose-specific enzyme IIBC component [K02810; EC 2.7.1.211]
ybbF (BL02718): Phosphotransferase system PTS, EIIB domain,Phosphotransferase system, EIIC [K02810; EC 2.7.1.211]
bglP (BL00213): phosphotransferase system (PTS) beta-glucoside-specific enzyme IIBCA component [K02757; EC 2.7.1.-]
BL02334: phosphotransferase system (PTS) beta-glucoside-specific enzyme IIBCA component [K02757; EC 2.7.1.-]
BL01947: phosphotransferase system (PTS) beta-glucoside-specific enzyme IIBCA component [K02757; EC 2.7.1.-]
malP (BL03019): phosphotransferase system (PTS) maltose-specific enzyme IICB component [K02750; EC 2.7.1.208, 2.7.1.-]
treP (BL03068): phosphotransferase system (PTS) trehalose-specific enzyme IIBC component [K02819; EC 2.7.1.201]
manP (BL00289): phosphotransferase system (PTS) mannose-specific enzyme IIBCA component [K25814; EC 2.7.1.191]
BL01801: phosphotransferase system (PTS) lichenan-specific enzyme IIA component [K02759; EC 2.7.1.196, 2.7.1.205]
BL05259: Phosphotransferase system PTS, lactose/cellobiose-specific IIA subunit [K02759; EC 2.7.1.196, 2.7.1.205]
licA (BL03843): phosphotransferase system (PTS) lichenan-specific enzyme IIA component [K02759; EC 2.7.1.196, 2.7.1.205]
BL01800: Phosphotransferase system, lactose/cellobiose-specific IIB subunit [K02760; EC 2.7.1.196, 2.7.1.205]
BL01161: Phosphotransferase system, lactose/cellobiose-specific IIB subunit [K02760; EC 2.7.1.196, 2.7.1.205]
BL01380: Phosphotransferase system, lactose/cellobiose-specific IIB subunit [K02760; EC 2.7.1.196, 2.7.1.205]
licB (BL03841): phosphotransferase system (PTS) lichenan-specific enzyme IIB component [K02760; EC 2.7.1.196, 2.7.1.205]
ywbA (BL01802): PTS lactose/cellobiose IIC component,PTS system cellobiose-specific IIC component [K02761]
BL01162: PTS lactose/cellobiose IIC component [K02761]
licC (BL03842): phosphotransferase system (PTS) lichenan-specific enzyme IIC component [K02761]
BL01921: phosphotransferase system (PTS) lichenan-specific enzyme IIC component [K02761]
levD (BL03124): phosphotransferase system (PTS) fructose-specific enzyme IIA component [K11194; EC 2.7.1.202]
levE (BL03123): phosphotransferase system (PTS) fructose-specific enzyme IIB component [K11195; EC 2.7.1.202]
levF (BL03122): phosphotransferase system (PTS) fructose-specific enzyme IIC component [K11196]
levG (BL03121): phosphotransferase system (PTS) fructose-specific enzyme IID component [K02771]
BL02487: putative phosphotransferase [K02781; EC 2.7.1.198]
BL02489: putative phosphotransferase [K02782; EC 2.7.1.198]
BL02490: Phosphotransferase enzyme II [K02783]
BL01774: transcriptional regulator [K02821; EC 2.7.1.194]
BL01775: putative sugar phosphotransferase [K02822; EC 2.7.1.194]
BL01776: putative sugar phosphotransferase system protein [K03475]
fruA (BL01606): phosphotransferase system (PTS) fructose-specific enzyme IIABC component [K02770; EC 2.7.1.202]
fruK (BL01605): fructose-1-phosphate kinase [K00882; EC 2.7.1.56]

The pathway described above: Phosphotransferase system (PTS) - Bacillus licheniformis ATCC 14580
KEGG pathway bli02060
Class: Environmental Information Processing > Membrane transport

The phosphoenolpyruvate (PEP)-dependent phosphotransferase system (PTS) is a major mechanism used by bacteria for uptake of carbohydrates, particularly hexoses, hexitols, and disaccharides, where the source of energy is from PEP. The PTS consists of two general components, enzyme I (EI) and histidine phosphocarrier protein (HPr), and of membrane-bound sugar specific permeases (enzymes II). Each enzyme II (EII) complex consists of one or two hydrophobic integral membrane domains (domains C and D) and two hydrophilic domains (domains A and B). EII complexes may exist as distinct proteins or as a single multidomain protein. The PTS catalyzes the uptake of carbohydrates and their conversion into their respective phosphoesters during transport. There are four successive phosphoryl transfers in the PTS. Initial autophosphorylation of EI, using PEP as a substrate, is followed by transfer of the phosphoryl group from EI to HPr. EIIA catalyzes the self-phosphoryl transfer from HPr after which the phosphoryl group is transferred to histidine or cysteine residues of EIIB. The sugar is transported through the membrane-bound EIIC and is phosphorylated by the appropriate sugar-specific EIIB.
